# Glycerolipid metabolism - Babesia bovis
KEGG pathway bbo00561
Organism: Babesia bovis (Eukaryotes > Protists > Alveolates > Apicomplexans)
Projected from a reference pathway through KEGG orthologs, so not all of it need apply to this organism.
Class: Metabolism > Lipid metabolism

Triacylglycerol biosynthesis (module M00089, partly present):
1. sn-Glycerol 3-phosphate => 1-Acyl-sn-glycerol 3-phosphate. sn-Glycerol 3-phosphate + Acyl-CoA <=> 1-Acyl-sn-glycerol 3-phosphate + CoA (R00851, EC 2.3.1.15). Catalysed by glycerol-3-phosphate O-acyltransferase / dihydroxyacetone phosphate acyltransferase: BBOV_IV005200.
2. 1-Acyl-sn-glycerol 3-phosphate => Phosphatidate. Reaction R02241. No gene is listed for this step.
3. Phosphatidate => 1,2-Diacyl-sn-glycerol. Phosphatidate + H2O <=> 1,2-Diacyl-sn-glycerol + Orthophosphate (R02239, EC 3.1.3.4). Catalysed by phosphatidate phosphatase LPIN: BBOV_II001270.
4. 1,2-Diacyl-sn-glycerol => Triacylglycerol. Triacylglycerol + CoA <=> 1,2-Diacyl-sn-glycerol + Acyl-CoA (R02251, EC 2.3.1.20). Catalysed by diacylglycerol O-acyltransferase 1: BBOV_IV004970.

Further reactions:
  1-Acylglycerol => Glycerol. 1-Acylglycerol + H2O <=> Glycerol + Fatty acid (R01351, EC 3.1.1.23). Catalysed by acylglycerol lipase: BBOV_IV010560.
  Glycerol => sn-Glycerol 3-phosphate. ATP + Glycerol <=> ADP + sn-Glycerol 3-phosphate (R00847, EC 2.7.1.30). Catalysed by glycerol kinase: BBOV_I004170.
  1,2-Diacyl-sn-glycerol => Phosphatidate. ATP + 1,2-Diacyl-sn-glycerol <=> ADP + Phosphatidate (R02240, EC 2.7.1.107). Catalysed by diacylglycerol kinase (ATP): BBOV_III004760.
